# Amino acid metabolism > serine group amino acid biosynthesis > glycine > serine hydroxymethyltransferase (SHM)

Organism: Glycine max
Source: MapMan bin assignment (MapMan store resource 533)

Genes assigned to this bin (6):
LOC100776419, LOC100793208, LOC100799472, LOC100810926, LOC100815417, SHMT

Identifier: 4.4.3.1
Parent bin: Amino acid metabolism > serine group amino acid biosynthesis > glycine
